Pathway: Biosynthesis of unsaturated fatty acids - Proteus vulgaris
KEGG pathway pvg01040
Organism: Proteus vulgaris (Prokaryotes > Bacteria > Enterobacteria > Proteus)
Projected from a reference pathway through KEGG orthologs, so not all of it need apply to this organism.
Class: Metabolism > Lipid metabolism

Reactions:
* Palmitoyl-CoA => Hexadecanoic acid. Palmitoyl-CoA + H2O <=> CoA + Hexadecanoic acid (R01274, EC 3.1.2.2, 3.1.2.20, 3.1.2.-). Catalysed by acyl-CoA thioesterase I: CRN77_08140; acyl-CoA thioesterase II: tesB (CRN77_00595); acyl-CoA thioesterase: CRN77_13455.
